(R)-noradrenaline biosynthesis in Burhinus bistriatus

Class: Catecholamine biosynthesis. Proteins placed by automatic annotation (unreviewed entries).

Sub-pathway: (R)-noradrenaline from dopamine
Step 1 of 1: dopamine beta-monooxygenase (EC 1.14.17.1). Genes: Dbh (BURBIS_R08908, A0A7K4SZZ7)
  dopamine + 2 L-ascorbate + O2 = (R)-noradrenaline + 2 monodehydro-L-ascorbate radical + H2O [RHEA:19117]
